MapMan bin: Cellular respiration > oxidative phosphorylation > cytochrome c oxidase complex > assembly > copper insertion > metallochaperone *(HCC)
Species: Solanum tuberosum
Database: MapMan bin assignment (Mercator4 v7, UniTato)
Identifier: 2.4.5.3.1.1
Parent bin: Cellular respiration > oxidative phosphorylation > cytochrome c oxidase complex > assembly > copper insertion

Genes assigned to this bin (2):
- Soltu.DM.09G007580
- Soltu.DM.04G021530
